Cytoskeleton organisation > actin and tubulin folding > CCT chaperonin folding complex
Lupinus albus, MapMan bin assignment (PLAZA 5.0)

Identifier: 20.3.1
Parent bin: Cytoskeleton organisation > actin and tubulin folding
Child terms with annotated genes: Cytoskeleton organisation > actin and tubulin folding > CCT chaperonin folding complex > subunit alpha (CCT1) (2); Cytoskeleton organisation > actin and tubulin folding > CCT chaperonin folding complex > subunit beta (CCT2) (2); Cytoskeleton organisation > actin and tubulin folding > CCT chaperonin folding complex > subunit gamma (CCT3) (3); Cytoskeleton organisation > actin and tubulin folding > CCT chaperonin folding complex > subunit delta (CCT4) (2); Cytoskeleton organisation > actin and tubulin folding > CCT chaperonin folding complex > subunit epsilon (CCT5) (3); Cytoskeleton organisation > actin and tubulin folding > CCT chaperonin folding complex > subunit zeta (CCT6) (3); Cytoskeleton organisation > actin and tubulin folding > CCT chaperonin folding complex > subunit eta (CCT7) (2); Cytoskeleton organisation > actin and tubulin folding > CCT chaperonin folding complex > subunit theta (CCT8) (2)

Cytoskeleton organisation > actin and tubulin folding > CCT chaperonin folding complex > subunit alpha (CCT1) (2):
Lalb_Chr12g0204691 Lalb_Chr13g0295521

Cytoskeleton organisation > actin and tubulin folding > CCT chaperonin folding complex > subunit beta (CCT2) (2):
Lalb_Chr03g0043101 Lalb_Chr19g0124741

Cytoskeleton organisation > actin and tubulin folding > CCT chaperonin folding complex > subunit gamma (CCT3) (3):
Lalb_Chr14g0369961, Lalb_Chr22g0354271, Lalb_Chr24g0398691

Cytoskeleton organisation > actin and tubulin folding > CCT chaperonin folding complex > subunit delta (CCT4) (2):
- Lalb_Chr24g0397981
- Lalb_Chr14g0370831

Cytoskeleton organisation > actin and tubulin folding > CCT chaperonin folding complex > subunit epsilon (CCT5) (3):
- Lalb_Chr03g0039791
- Lalb_Chr19g0127401
- Lalb_Chr01g0021371

Cytoskeleton organisation > actin and tubulin folding > CCT chaperonin folding complex > subunit zeta (CCT6) (3):
- Lalb_Chr02g0158261
- Lalb_Chr06g0174641
- Lalb_Chr02g0158271

Cytoskeleton organisation > actin and tubulin folding > CCT chaperonin folding complex > subunit eta (CCT7) (2):
- Lalb_Chr04g0249751
- Lalb_Chr10g0105841

Cytoskeleton organisation > actin and tubulin folding > CCT chaperonin folding complex > subunit theta (CCT8) (2):
Lalb_Chr21g0316151, Lalb_Chr21g0316131
